Organism: Physcomitrium patens
Source: MapMan bin assignment (MapMan store resource 542)

Genes assigned to this bin (2):
- pp3c19_8310v3.1
- pp3c22_7230v3.1

MapMan bin: External stimuli response > salinity > gibberellin-abscisic acid signalling pathways crosstalk > transcription factor (DELLA)
Identifier: 26.6.2.1
Parent bin: External stimuli response > salinity > gibberellin-abscisic acid signalling pathways crosstalk
